UMP biosynthesis via salvage pathway in Punica granatum

Class: Pyrimidine metabolism. Proteins placed by automatic annotation (unreviewed entries).

Sub-pathway: UMP from uridine
Step 1 of 1: uridine/cytidine kinase (EC 2.7.1.48). Genes: LOC116213412 (A0A6P8EAD7), LOC116215358 (A0A6P8EJN1)
  uridine + ATP = UMP + ADP + H(+) [RHEA:16825]
  cytidine + ATP = CMP + ADP + H(+) [RHEA:24674]
Step 1 of 1: uridine/cytidine kinase (EC 2.7.1.48). Genes: LOC116195732 (A0A6P8CK60), LOC116213412 (A0A6P8ECC1)
  cytidine + ATP = CMP + ADP + H(+) [RHEA:24674]
  uridine + ATP = UMP + ADP + H(+) [RHEA:16825]

Not placed at a step:
Other members. Genes: CRG98_036192 (A0A2I0IHG1), CRG98_000432 (A0A2I0LEQ5), LOC116200359 (A0A6P8CRA9)
